Organism: Homo sapiens
Evidence: text mining, prediction, high-throughput screens or automatic expansion of pathway diagrams; not curated as such by hand

Text-mined or predicted regulation:
1. MBD2 (Methyl-CpG-binding domain protein 2) induces transcription of [this gene product] [ExTRI; PMID 24204564]

Target: hsa-miR-496
Identifier: MIMAT0002818